Organism: Rattus norvegicus (translated from human by orthology)
Evidence: text mining, prediction, high-throughput screens or automatic expansion of pathway diagrams; not curated as such by hand

Text-mined or predicted regulation:
1. Transcription factors without a cited paper, each regulates transcription of [this gene product]: A0A8I5ZMQ8, Egr1, Esr1, Foxa1, Gata2, Gata3, Tfap2c [PAZAR, DoRothEA confidence D]; Hes1 [ReMap, DoRothEA confidence D]

Target: Tex36
Identifier: Q6AXY6